One subsystem of 2699836.3 (emmamglass/ProbioticsAndWomensHealth), a genome-scale metabolic model of Staphylococcus roterodami: 12 reactions and 15 genes.
The model file names no subsystems; reactions are grouped by the subsystem or pathway that their identifiers have in BiGG, VMH, KEGG or MetaCyc, so a group may be only a fragment of its pathway.
Identifiers like sau:SA0162 are KEGG genes, often of other species, which seem to stand in for this genome's matching genes.

- 5-Hydroxyindoleacetaldehyde + H2O + NAD <=> 5-Hydroxyindoleacetate + NADH + 2 H+ in the cytosol. 5-Hydroxyindoleacetaldehyde:NAD+ oxidoreductase (EC 1.2.1.3), encoded by sau:SA0162 or suh:SAMSHR1132_17650 or suh:SAMSHR1132_19450.
- Serotonin + Acetyl-CoA => N-Acetylserotonin + CoA + H+ in the cytosol. Acetyl-CoA:aralkylamine N-acetyltransferase (EC 2.3.1.87), encoded by pste:PSTEL_08850.
- 2 3-Hydroxyanthranilate + 4 O2 => 2 O2- + Cinnavalininate + 2 H2O2 + 2 H+ in the cytosol. Hydorogen-peroxide:hydrogen-peroxide oxidoreductase (EC 1.11.1.21, 1.11.1.6), encoded by suh:SAMSHR1132_11790 or rsa:RSal33209_0845.
- Indole-3-acetamide + H2O => NH3 + Indoleacetate in the cytosol. Indole Acetamide Hydrolase (EC 3.5.1.4), encoded by suh:SAMSHR1132_24960 or vei:Veis_0353 or lagg:B0E33_10030.
- Indoleacetaldehyde + H2O + NAD <=> Indoleacetate + NADH + 2 H+ in the cytosol. Indole-3-acetaldehyde:NAD+ oxidoreductase (EC 1.2.1.3), encoded by sau:SA0162 or suh:SAMSHR1132_17650 or suh:SAMSHR1132_19450.
- o-Aminomuconate + H2O => 4-Oxalocrotonate + NH3 in the cytosol. 2-Aminomuconate Aminohydrolase (EC 3.5.99.5), encoded by mmai:sS8_3505.
- 2-Amino-3-carboxymuconate semialdehyde + H+ => 2-Aminomuconate semialdehyde + CO2 in the cytosol. 2-Amino-3-carboxymuconate semialdehyde carboxy-lyase (EC 4.1.1.45), encoded by rhz:RHPLAN_49880.
- N-Formylkynurenine + H2O <=> L-Kynurenine + Formate + H+ in the cytosol. Arylformamidase (EC 3.5.1.9), encoded by srl:SOD_c28920 or smu:SMU_1172c.
- 5-Hydroxy-N-formylkynurenine + H2O <=> 5-Hydroxykynurenine + Formate + H+ in the cytosol. Aryl-formylamine amidohydrolase (EC 3.5.1.9), encoded by srl:SOD_c28920 or smu:SMU_1172c.
- Formylanthranilate + H2O <=> Formate + H+ + Anthranilate in the cytosol. N-Formylanthranilate amidohydrolase (EC 3.5.1.9), encoded by srl:SOD_c28920 or smu:SMU_1172c.
- NAD + CoA + 2-Oxoadipate <=> NADH + CO2 + Glutaryl-CoA in the cytosol. 2-Oxoadipate Dehydrogenase Complex (EC 1.2.4.2, 1.8.1.4, 2.3.1.61), encoded by suh:SAMSHR1132_12540.
- Indolepyruvate + H+ <=> CO2 + Indoleacetaldehyde in the cytosol. Indolepyruvate Decarboxylase (EC 4.1.1.43, 4.1.1.74), encoded by schr:DWB92_02035.

Genes: sau:SA0162, suh:SAMSHR1132_17650, suh:SAMSHR1132_19450, pste:PSTEL_08850, suh:SAMSHR1132_11790, rsa:RSal33209_0845, suh:SAMSHR1132_24960, vei:Veis_0353, lagg:B0E33_10030, mmai:sS8_3505, rhz:RHPLAN_49880, srl:SOD_c28920, smu:SMU_1172c, suh:SAMSHR1132_12540, schr:DWB92_02035

Subsystem: Tryptophan metabolism